Glycolysis in Paracoccus salipaludis

Class: Carbohydrate degradation. Proteins placed by automatic annotation (unreviewed entries).

Sub-pathway: D-glyceraldehyde 3-phosphate and glycerone phosphate from D-glucose
Step 2 of 4: glucose-6-phosphate isomerase (EC 5.3.1.9). Genes: pgi (CK240_02945, A0A2A2GKR3)
  alpha-D-glucose 6-phosphate = beta-D-fructose 6-phosphate [RHEA:11816]
Step 4 of 4: fructose-bisphosphate aldolase (EC 4.1.2.13). Genes: CK240_12500 (A0A2A2GI97)
  beta-D-fructose 1,6-bisphosphate = D-glyceraldehyde 3-phosphate + dihydroxyacetone phosphate [RHEA:14729]

Sub-pathway: D-glyceraldehyde 3-phosphate from glycerone phosphate
Step 1 of 1: triose-phosphate isomerase (EC 5.3.1.1). Genes: tpiA (CK240_09675, A0A2A2GI84)
  D-glyceraldehyde 3-phosphate = dihydroxyacetone phosphate [RHEA:18585]

Sub-pathway: pyruvate from D-glyceraldehyde 3-phosphate
Step 2 of 5: phosphoglycerate kinase (EC 2.7.2.3). Genes: pgk (CK240_11160, A0A2A2GHJ9)
  (2R)-3-phosphoglycerate + ATP = (2R)-3-phospho-glyceroyl phosphate + ADP [RHEA:14801]
Step 3 of 5: phosphoglycerate mutase (2,3-diphosphoglycerate-dependent) (EC 5.4.2.11); phosphoglycerate mutase (2,3-diphosphoglycerate-independent) (EC 5.4.2.12). Genes: gpmI (CK240_00305, A0A2A2GNU5)
  (2R)-2-phosphoglycerate = (2R)-3-phosphoglycerate [RHEA:15901]
Step 4 of 5: phosphopyruvate hydratase (EC 4.2.1.11). Genes: eno (CK240_06135, A0A2A2GMG5)
  (2R)-2-phosphoglycerate = phosphoenolpyruvate + H2O [RHEA:10164]
Step 5 of 5: pyruvate kinase (EC 2.7.1.40). Genes: pyk (CK240_07555, A0A2A2GJW3)
  pyruvate + ATP = phosphoenolpyruvate + ADP + H(+) [RHEA:18157]
